# Teichoic acid biosynthesis - Helicobacter pylori 26695
KEGG pathway heo00552
Organism: Helicobacter pylori 26695 (Prokaryotes > Bacteria > Campylobacterota > Helicobacter)
The steps and any description are KEGG's general ones. This genome's genes are matched to them by orthology.
Class: Metabolism > Glycan biosynthesis and metabolism

## Reactions
- di-trans,poly-cis-Undecaprenyl diphosphate => di-trans,poly-cis-Undecaprenyl phosphate. di-trans,poly-cis-Undecaprenyl diphosphate + H2O <=> di-trans,poly-cis-Undecaprenyl phosphate + Orthophosphate (R05627, EC 3.6.1.27). Catalysed by undecaprenyl-diphosphatase: C694_04360.
